EIF2S2: predicted functional interactions
Reactome functional interaction network. Organism: Homo sapiens.

EIF2S2 has a predicted functional interaction (classifier score) with ABCE1 (0.89), EIF2A (0.94), EIF3CL (0.90), EIF4G2 (0.93), EIF5A (0.90), EIF5B (0.97), ETF1 (0.94), G3BP1 (0.90), GSPT1 (0.98), RACK1 (0.89), RPA1 (0.91).